XMP biosynthesis via salvage pathway in Weissella ceti

Class: Purine metabolism. Proteins placed by automatic annotation (unreviewed entries).

Sub-pathway: XMP from xanthine
Step 1 of 1: xanthine phosphoribosyltransferase (EC 2.4.2.22). Genes: xpt (WS74_0019, A0A075TTX1)
  XMP + diphosphate = xanthine + 5-phospho-alpha-D-ribose 1-diphosphate [RHEA:10800]
